# Other glycan degradation - Streptococcus mitis
KEGG pathway smb00511
Organism: Streptococcus mitis (Prokaryotes > Bacteria > Bacilli > Streptococcus)
Genes are placed on KEGG's reference pathway by orthology. The organism may not use every step.
Class: Metabolism > Glycan biosynthesis and metabolism

Genes:
  nanA (smi_0601): sialidase A (neuraminidase A) [K01186; EC 3.2.1.18]
  bgaA (smi_1534): beta-galactosidase [K01190; EC 3.2.1.23]
  smi_2021: beta-galactosidase/beta-glucuronidase, truncated [K01190; EC 3.2.1.23]
  smi_1998: alpha mannosidase [K01191; EC 3.2.1.24]
  smi_2019: fucosidase [K01206; EC 3.2.1.51]
  smi_1537: N-acetyl-beta-hexosaminidase [K12373; EC 3.2.1.52]
  smi_1996: glycosyl hydrolase family 20 (GH20) protein [K12373; EC 3.2.1.52]
  smi_0630: conserved hypothetical protein [K15923; EC 3.2.1.51]
  lytB (smi_0966): endo-beta-N-acetylglucosaminidase LytB [K23989; EC 3.2.1.96]
